Gut microbiome atlas model msp_1463: Chloroalkane and chloroalkene degradation
Organism: unclassified Succinivibrionaceae (metagenomic species pangenome msp_1463)
4 reactions.
The model file names no subsystems; reactions are grouped by the subsystem or pathway that their identifiers have in BiGG, VMH, KEGG or MetaCyc, so a group may be only a fragment of its pathway.

reaction | equation | compartment | EC | gene rule | PMID
rxn03552 | H2O + 3-Chloroallyl aldehyde => 3 H+ + trans-3-Chloroacrylic acid | cytosol | 1.2.1.3 | - | -
rxn03598: Chloroacetaldehyde:NAD+ oxidoreductase | H2O + NAD + 2-Chloroethanal => NADH + 2 H+ + Chloroacetic acid | cytosol | 1.2.1.3 | - | -
rxn06890 | H2O + cis-3-Chloroallyl aldehyde => 3 H+ + cis-3-Chloroacrylic acid | cytosol | 1.2.1.3 | - | -
rxn06926 | H2O + ATP + H+ + Ethyne + Reducedferredoxin <=> ADP + Phosphate + Ethylene + Oxidizedferredoxin | cytosol | 1.18.6.1 | - | -